Pathway: Leukocyte transendothelial migration - Eptesicus fuscus (big brown bat)
KEGG pathway efus04670
Organism: Eptesicus fuscus (big brown bat) (Eukaryotes > Animals > Mammals > Chiroptera)
Projected from a reference pathway through KEGG orthologs, so not all of it need apply to this organism.
Class: Organismal Systems > Immune system

## Interactions and regulation (reference wiring, genes placed by orthology)
  Key: -> activation, -| inhibition, => induced expression, =| repressed expression, --- binding, -+- dissociation, ..> indirect effect, -/- lost interaction, ... state change.
  RAPGEF4/RAPGEF3 -> the complex of RAP1A/RAP1B + RASSF5
  the complex of RAP1A/RAP1B + RASSF5 -> the complex of ITGB1 + ITGA4; the complex of ITGAL + ITGB2; the complex of ITGAM + ITGB2
  the complex of ITGAL + ITGB2 -> VAV3/VAV2/VAV1
  the complex of ITGAL + ITGB2 ..> PTK2B
  VAV3/VAV2/VAV1 -> RHOA/103295254 [RHOA]
  RHOA/103295254 [RHOA] -> ROCK1/ROCK2
  ROCK1/ROCK2 -> MYL2 group (MYL2, MYL5, MYL7, MYL9, MYL10, MYL11, 103302989 [MYL12], 114230017 [MYL12])
  PTK2B ..> VAV3/VAV2/VAV1
  VAV3/VAV2/VAV1 -> RAC2; CDC42/103286714 [CDC42]/103289160 [CDC42]; RAC1
  JAM3 --- the complex of ITGB2 + ITGAM
  F11R --- the complex of ITGB2 + ITGAL
  VCAM1 --- the complex of ITGB1 + ITGA4; MSN/EZR
  VCAM1 ..> PIK3CA group (PIK3CA, PIK3CD, PIK3CB, PIK3R3, PIK3R2, PIK3R1)
  MSN/EZR ..> ACTG1/ACTB
  PIK3CA group ..> RAC1
  RAC1 -> the complex of CYBB + 103284449 [CYBA] + NCF2 + NCF1 + NCF4
  MSN/EZR --- ICAM1
  ICAM1 --- the complex of ITGAL + ITGB2
  ICAM1 -> PLCG1/PLCG2
  ICAM1 ..> RHOA/103295254 [RHOA]
  RHOA/103295254 [RHOA] ..> PTK2; PXN; BCAR1
  ROCK1/ROCK2 -> MYL2 group (phosphorylation)
  MYL2 group -> ACTG1/ACTB
  ACTG1/ACTB --- CTNNA1/CTNNA3/CTNNA2
  CTNNA1/CTNNA3/CTNNA2 --- CTNNB1
  THY1 --- the complex of ITGAM + ITGB2
  THY1 -| ARHGAP35/ARHGAP5
  ARHGAP35/ARHGAP5 -| RHOA/103295254 [RHOA]
  CXCL12 --- CXCR4
  CXCR4 --- GNAI3/GNAI1/GNAI2
  CXCR4 ..> PTK2B
  GNAI3/GNAI1/GNAI2 -> PIK3CA group
  PIK3CA group -> ITK/TXK
  ITK/TXK -> VAV3/VAV2/VAV1
  JAM2 --- the complex of ITGB1 + ITGA4
  CD99L2/CD99 --- CD99L2/CD99
  PECAM1 --- CTNNB1
  PECAM1 -+- PECAM1
  PRKCA/PRKCB/PRKCG ..> PTK2; PXN; BCAR1
  RAP1A/RAP1B -| RHOA/103295254 [RHOA]; SIPA1
  RAP1A/RAP1B --- AFDN
  CLDN15 group (CLDN15, CLDN3, CLDN4, CLDN6, CLDN9, CLDN11, CLDN5, CLDN10, CLDN14, CLDN23, CLDN12, CLDN19, CLDN1, CLDN16, CLDN18, CLDN7, CLDN20, CLDN2, CLDN34, CLDN8, CLDN17, OCLN, ESAM, 103295428 [CLDN], 103299742 [CLDN], 129147038 [CLDN], 129148944 [CLDN], 129148967 [CLDN], 129148973 [CLDN], 129148978 [CLDN], 129149000 [CLDN]) --- CLDN15 group
  CDH5 --- CTNND1; CTNNB1
  CDH5 -+- CDH5

## Genes
  PIK3CA (103286747): phosphatidylinositol 4,5-bisphosphate 3-kinase catalytic subunit alpha isoform [K00922; EC 2.7.1.153]
  PIK3CD (103295411): phosphatidylinositol 4,5-bisphosphate 3-kinase catalytic subunit delta isoform isoform X1 [K00922; EC 2.7.1.153]
  PIK3CB (103296140): phosphatidylinositol 4,5-bisphosphate 3-kinase catalytic subunit beta isoform isoform X1 [K00922; EC 2.7.1.153]
  PLCG1 (103303954): 1-phosphatidylinositol 4,5-bisphosphate phosphodiesterase gamma-1 [K01116; EC 3.1.4.11]
  MMP2 (103295886): 72 kDa type IV collagenase [K01398; EC 3.4.24.24]
  MMP9 (103301946): matrix metalloproteinase-9 [K01403; EC 3.4.24.35]
  CTNNB1 (103297942): catenin beta-1 [K02105]
  PIK3R3 (103294784): phosphatidylinositol 3-kinase regulatory subunit gamma [K02649]
  PIK3R2 (103299551): phosphatidylinositol 3-kinase regulatory subunit beta [K02649]
  PIK3R1 (103305161): phosphatidylinositol 3-kinase regulatory subunit alpha isoform X1 [K02649]
  PRKCA (103293119): protein kinase C alpha type isoform X1 [K02677; EC 2.7.11.13]
  CXCR4 (103287770): C-X-C chemokine receptor type 4 [K04189]
  RAPGEF4 (103283310): rap guanine nucleotide exchange factor 4 isoform X1 [K04351]
  RAP1A (103291183): ras-related protein Rap-1A isoform X1 [K04353]
  RAC1 (103299146): ras-related C3 botulinum toxin substrate 1 isoform X1 [K04392]
  103286714: cell division control protein 42 homolog [K04393]
  103289160: LOW QUALITY PROTEIN: cell division control protein 42 homolog [K04393]
  CDC42 (103291971): cell division control protein 42 homolog isoform X1 [K04393]
  MAPK14 (103295508): mitogen-activated protein kinase 14 isoform X3 [K04441; EC 2.7.11.24]
  MAPK13 (103295577): mitogen-activated protein kinase 13 [K04441; EC 2.7.11.24]
  MAPK12 (103298650): mitogen-activated protein kinase 12 [K04441; EC 2.7.11.24]
  MAPK11 (103298707): mitogen-activated protein kinase 11 isoform X1 [K04441; EC 2.7.11.24]
  103295254: transforming protein RhoA-like [K04513]
  RHOA (103298865): transforming protein RhoA [K04513]
  ROCK1 (103303158): rho-associated protein kinase 1 [K04514; EC 2.7.11.39]
  GNAI3 (103291154): guanine nucleotide-binding protein G(i) subunit alpha-3 [K04630]
  GNAI1 (103293295): guanine nucleotide-binding protein G(i) subunit alpha-1 isoform X1 [K04630]
  GNAI2 (103298642): guanine nucleotide-binding protein G(i) subunit alpha-2 [K04630]
  CTNND1 (103302293): catenin delta-1 [K05690]
  CTNNA1 (103286264): catenin alpha-1 isoform X2 [K05691]
  CTNNA3 (103289530): catenin alpha-3 [K05691]
  CTNNA2 (103300580): catenin alpha-2 isoform X1 [K05691]
  ACTG1 (103298235): actin, cytoplasmic 2 [K05692]
  ACTB (103299154): actin, cytoplasmic 1 [K05692]
  ACTN1 (103283631): alpha-actinin-1 isoform X3 [K05699]
  ACTN4 (103284346): alpha-actinin-4 [K05699]
  VCL (103289456): vinculin [K05700]
  AFDN (103299839): afadin isoform X1 [K05702]
  ITGAL (103296258): integrin alpha-L [K05718]
  ITGB1 (103299452): integrin beta-1 isoform X1 [K05719]
  PTK2 (103299759): focal adhesion kinase 1 isoform X3 [K05725; EC 2.7.10.2]
  BCAR1 (103284373): breast cancer anti-estrogen resistance protein 1 isoform X1 [K05726]
  VAV3 (103291132): guanine nucleotide exchange factor VAV3 [K05730]
  VAV2 (103296145): guanine nucleotide exchange factor VAV2 isoform X1 [K05730]
  VAV1 (103303157): proto-oncogene vav isoform X1 [K05730]
  ARHGAP35 (103297688): rho GTPase-activating protein 35 isoform X1 [K05732]
  PXN (103287102): paxillin isoform X1 [K05760]
  MSN (103302444): moesin [K05763]
  PLCG2 (103284403): 1-phosphatidylinositol 4,5-bisphosphate phosphodiesterase gamma-2 [K05859; EC 3.1.4.11]
  PTK2B (103294332): protein-tyrosine kinase 2-beta isoform X1 [K05871; EC 2.7.10.2]
  CLDN15 (103286008): claudin [K06087]
  CLDN3 (103286045): claudin [K06087]
  CLDN4 (103286046): claudin [K06087]
  CLDN6 (103286178): claudin [K06087]
  CLDN9 (103286179): claudin [K06087]
  CLDN11 (103286728): claudin [K06087]
  CLDN5 (103286970): claudin [K06087]
  CLDN10 (103288274): claudin [K06087]
  CLDN14 (103289821): claudin [K06087]
  CLDN23 (103290298): claudin [K06087]
  CLDN12 (103293016): claudin [K06087]
  CLDN19 (103294840): claudin [K06087]
  CLDN1 (103295163): claudin [K06087]
  CLDN16 (103295164): claudin [K06087]
  103295428: claudin [K06087]
  CLDN18 (103296239): claudin [K06087]
  CLDN7 (103296926): claudin [K06087]
  CLDN20 (103297946): claudin [K06087]
  CLDN2 (103299476): claudin [K06087]
  103299742: claudin [K06087]
  CLDN34 (103299746): claudin [K06087]
  CLDN8 (103303344): claudin [K06087]
  CLDN17 (103303352): claudin [K06087]
  129147038: claudin [K06087]
  129148944: claudin [K06087]
  129148967: claudin [K06087]
  129148973: claudin [K06087]
  129148978: claudin [K06087]
  129149000: claudin [K06087]
  OCLN (103305171): occludin isoform X1 [K06088]
  F11R (103296539): junctional adhesion molecule A isoform X7 [K06089]
  VASP (103301437): vasodilator-stimulated phosphoprotein isoform X1 [K06274]
  ITGAM (103296227): integrin alpha-M isoform X1 [K06461]
  ITGB2 (103289773): integrin beta-2 [K06464]
  PECAM1 (103293246): platelet endothelial cell adhesion molecule isoform X1 [K06471]
  ITGA4 (103283472): integrin alpha-4 isoform X2 [K06483]
  ICAM1 (103301176): intercellular adhesion molecule 1 [K06490]
  THY1 (103293712): thy-1 membrane glycoprotein [K06514]
  CD99L2 (103301693): CD99 antigen-like protein 2 isoform X1 [K06520]
  CD99 (129148804): CD99 antigen [K06520]
  VCAM1 (103291127): vascular cell adhesion protein 1 isoform X2 [K06527]
  CDH5 (103284803): cadherin-5 [K06533]
  JAM2 (103289858): junctional adhesion molecule B isoform X1 [K06735]
  JAM3 (103287165): junctional adhesion molecule 3 [K06785]
  ESAM (103286947): endothelial cell adhesion molecule [K06787]
  PTPN11 (103287068): tyrosine-protein phosphatase non-receptor type 11 isoform X1 [K07293; EC 3.1.3.48]
  ITK (103291607): tyrosine-protein kinase ITK/TSK [K07363; EC 2.7.10.2]
  RAP1B (103292519): ras-related protein Rap-1b [K07836]
  RAC2 (103288892): ras-related C3 botulinum toxin substrate 2 [K07860]
  RHOH (103284921): rho-related GTP-binding protein RhoH [K07873]
  EZR (103297934): ezrin [K08007]
  103284449: cytochrome b-245 light chain [K08009]
  NCF2 (103290020): neutrophil cytosol factor 2 isoform X1 [K08010]
  NCF1 (103286263): neutrophil cytosol factor 1 [K08011]
  NCF4 (103288901): neutrophil cytosol factor 4 [K08012]
  SIPA1 (103290982): signal-induced proliferation-associated protein 1 isoform X1 [K08013]
  RAPGEF3 (103285230): rap guanine nucleotide exchange factor 3 isoform X1 [K08014]
  RASSF5 (103297480): ras association domain-containing protein 5 isoform X2 [K08015]
  TXK (103284946): tyrosine-protein kinase TXK [K08016; EC 2.7.10.2]
  CXCL12 (103292845): stromal cell-derived factor 1 isoform X1 [K10031]
  MYL2 (103287051): myosin regulatory light chain 2, ventricular/cardiac muscle isoform [K10351]
  MYL5 (103294591): myosin light chain 5 isoform X2 [K12753]
  MYL7 (103303626): myosin regulatory light chain 2, atrial isoform [K12754]
  MYL9 (103293324): myosin regulatory light polypeptide 9 [K12755]
  MYL10 (103286246): myosin regulatory light chain 10 [K12756]
  103302989: myosin regulatory light polypeptide 9 isoform X1 [K12757]
  114230017: myosin regulatory light chain 12B isoform X1 [K12757]
  MYL11 (103296328): myosin regulatory light chain 11 isoform X2 [K12758]
  ARHGAP5 (103300306): rho GTPase-activating protein 5 isoform X1 [K13709]
  ROCK2 (103305588): rho-associated protein kinase 2 [K17388; EC 2.7.11.39]
  PRKCB (103296210): protein kinase C beta type isoform X1 [K19662; EC 2.7.11.13]
  PRKCG (103303678): protein kinase C gamma type [K19663; EC 2.7.11.13]
  CYBB (103302501): cytochrome b-245 heavy chain [K21421; EC 1.-.-.-]
